Organism: Helianthus annuus
Source: MapMan bin assignment (PLAZA 5.0)

Scaffolding component Sec13 (2):
HanXRQChr17g0569231, HanXRQChr13g0396501

Scaffolding component Sec31 (3):
HanXRQChr01g0015661, HanXRQChr06g0183381, HanXRQChr16g0524831

Sec23/24 cargo adaptor subcomplex (9):
HanXRQChr01g0005691 HanXRQChr01g0022011 HanXRQChr02g0058391 HanXRQChr04g0126241 HanXRQChr06g0164081 HanXRQChr06g0178541 HanXRQChr10g0319331 HanXRQChr15g0468741 HanXRQChr16g0522701

MapMan bin: Vesicle trafficking > ER export trafficking > Coat protein II (COPII) coatomer machinery > coat protein complex
Identifier: 22.1.1.1
Parent bin: Vesicle trafficking > ER export trafficking > Coat protein II (COPII) coatomer machinery
Child terms with annotated genes: Vesicle trafficking > ER export trafficking > Coat protein II (COPII) coatomer machinery > coat protein complex > scaffolding component Sec13 (2); Vesicle trafficking > ER export trafficking > Coat protein II (COPII) coatomer machinery > coat protein complex > scaffolding component Sec31 (3); Vesicle trafficking > ER export trafficking > Coat protein II (COPII) coatomer machinery > coat protein complex > Sec23/24 cargo adaptor subcomplex (9)
